Folate biosynthesis - Microbacterium azadirachtae
KEGG pathway maza00790
Organism: Microbacterium azadirachtae (Prokaryotes > Bacteria > Actinomycetota > Microbacterium)
Derived from the reference map by orthology, which does not show that the pathway is active here.
Class: Metabolism > Metabolism of cofactors and vitamins

Tetrahydrofolate biosynthesis, GTP => THF (module M00126, partly present)
1) GTP => Formamidopyrimidine nucleoside triphosphate. GTP + H2O <=> Formamidopyrimidine nucleoside triphosphate (R00428, EC 3.5.4.16). Catalysed by GTP cyclohydrolase IA: NFX31_02270.
2) Formamidopyrimidine nucleoside triphosphate => 2,5-Diaminopyrimidine nucleoside triphosphate. Formamidopyrimidine nucleoside triphosphate + H2O <=> 2,5-Diaminopyrimidine nucleoside triphosphate + Formate (R05046, EC 3.5.4.16). Catalysed by GTP cyclohydrolase IA: NFX31_02270.
3) 2,5-Diaminopyrimidine nucleoside triphosphate <=> 2,5-Diamino-6-(5'-triphosphoryl-3',4'-trihydroxy-2'-oxopentyl)-amino-4-oxopyrimidine (R05048, EC 3.5.4.16). Catalysed by GTP cyclohydrolase IA: NFX31_02270.
4) 2,5-Diamino-6-(5'-triphosphoryl-3',4'-trihydroxy-2'-oxopentyl)-amino-4-oxopyrimidine => 7,8-Dihydroneopterin 3'-triphosphate. 7,8-Dihydroneopterin 3'-triphosphate + H2O <=> 2,5-Diamino-6-(5'-triphosphoryl-3',4'-trihydroxy-2'-oxopentyl)-amino-4-oxopyrimidine (R04639, EC 3.5.4.16). Catalysed by GTP cyclohydrolase IA: NFX31_02270.
5) 7,8-Dihydroneopterin 3'-triphosphate => Dihydroneopterin phosphate. Reaction R04638. No gene is listed for this step.
6) Dihydroneopterin phosphate => 7,8-Dihydroneopterin. Reaction R04621. No gene is listed for this step.
7) 7,8-Dihydroneopterin => 6-(Hydroxymethyl)-7,8-dihydropterin. 7,8-Dihydroneopterin <=> Glycolaldehyde + 6-(Hydroxymethyl)-7,8-dihydropterin (R03504, EC 4.1.2.25). Catalysed by 7,8-dihydroneopterin aldolase/epimerase/oxygenase: folB (NFX31_02280).
8) 6-(Hydroxymethyl)-7,8-dihydropterin => 6-Hydroxymethyl-7,8-dihydropterin diphosphate. ATP + 6-(Hydroxymethyl)-7,8-dihydropterin <=> AMP + 6-Hydroxymethyl-7,8-dihydropterin diphosphate (R03503, EC 2.7.6.3). Catalysed by 2-amino-4-hydroxy-6-hydroxymethyldihydropteridine diphosphokinase: folK (NFX31_02285).
9) From the product of step 7: 6-(Hydroxymethyl)-7,8-dihydropterin => Dihydropteroate. 6-(Hydroxymethyl)-7,8-dihydropterin + 4-Aminobenzoate <=> Dihydropteroate + H2O (R03066, EC 2.5.1.15). Catalysed by dihydropteroate synthase: folP (NFX31_02275).
10) From the product of step 8: 6-Hydroxymethyl-7,8-dihydropterin diphosphate => Dihydropteroate. 6-Hydroxymethyl-7,8-dihydropterin diphosphate + 4-Aminobenzoate <=> Diphosphate + Dihydropteroate (R03067, EC 2.5.1.15). Catalysed by dihydropteroate synthase: folP.
11) Dihydropteroate => Dihydrofolate. ATP + Dihydropteroate + L-Glutamate <=> ADP + Orthophosphate + Dihydrofolate (R02237, EC 6.3.2.12, 6.3.2.17). Catalysed by dihydrofolate synthase / folylpolyglutamate synthase: NFX31_07255.
12) Dihydrofolate <=> Tetrahydrofolate. Tetrahydrofolate + NAD+ <=> Dihydrofolate + NADH + H+ (R00936, EC 1.5.1.3). Catalysed by dihydrofolate reductase: NFX31_10350. Alternatively: Tetrahydrofolate + NADP+ <=> Dihydrofolate + NADPH + H+ (R00939, EC 1.5.1.3). Catalysed by dihydrofolate reductase: NFX31_10350.

Molybdenum cofactor biosynthesis, GTP => molybdenum cofactor (module M00880, partly present)
1) GTP => (8S)-3',8-Cyclo-7,8-dihydroguanosine 5'-triphosphate. GTP + S-Adenosyl-L-methionine + Reduced acceptor <=> (8S)-3',8-Cyclo-7,8-dihydroguanosine 5'-triphosphate + 5'-Deoxyadenosine + L-Methionine + Acceptor (R09394, EC 4.1.99.22). Catalysed by GTP 3',8-cyclase: moaA (NFX31_01730).
2) (8S)-3',8-Cyclo-7,8-dihydroguanosine 5'-triphosphate => Precursor Z. (8S)-3',8-Cyclo-7,8-dihydroguanosine 5'-triphosphate + H2O <=> Precursor Z + Diphosphate (R11372, EC 4.6.1.17). Catalysed by cyclic pyranopterin monophosphate synthase: moaC (NFX31_01710).
3) Precursor Z => Molybdopterin. Precursor Z + 2 Thiocarboxy-[sulfur-carrier protein] <=> Molybdopterin + 2 Sulfur-carrier protein (R09395, EC 2.8.1.12). Catalysed by molybdopterin synthase catalytic subunit: NFX31_01725.
4) Molybdopterin => Adenylated molybdopterin. Reaction R09726. No gene is listed for this step.
5) Adenylated molybdopterin => Molybdoenzyme molybdenum cofactor. Adenylated molybdopterin + Molybdate <=> Molybdoenzyme molybdenum cofactor + AMP + H2O (R09735, EC 2.10.1.1). Catalysed by molybdopterin molybdotransferase: NFX31_14430.

Further reactions
  GTP => 2,5-Diamino-6-(5-phospho-D-ribosylamino)pyrimidin-4(3H)-one. GTP + 4 H2O <=> Formate + 2,5-Diamino-6-(5-phospho-D-ribosylamino)pyrimidin-4(3H)-one + 2 Orthophosphate (R00425, EC 3.5.4.25). Catalysed by 3,4-dihydroxy 2-butanone 4-phosphate synthase / GTP cyclohydrolase II: ribA (NFX31_04935).
  7,8-Dihydroneopterin => 7,8-Dihydroxanthopterin. 7,8-Dihydroneopterin + Oxygen <=> 7,8-Dihydroxanthopterin + Formate + Glycolaldehyde (R11037, EC 1.13.11.81). Catalysed by 7,8-dihydroneopterin aldolase/epimerase/oxygenase: folB.
  7,8-Dihydroneopterin <=> 7,8-Dihydromonapterin (R11073, EC 5.1.99.8). Catalysed by 7,8-dihydroneopterin aldolase/epimerase/oxygenase: folB.
  Dihydrofolate <=> Folate. Dihydrofolate + NAD+ <=> Folate + NADH + H+ (R02235, EC 1.5.1.3). Catalysed by dihydrofolate reductase: NFX31_10350.
  Folate => Tetrahydrofolate. Tetrahydrofolate + 2 NAD+ <=> Folate + 2 NADH + 2 H+ (R00937, EC 1.5.1.3). Catalysed by dihydrofolate reductase: NFX31_10350.
  Tetrahydrofolate <=> THF-L-glutamate. ATP + Tetrahydrofolate + L-Glutamate <=> ADP + Orthophosphate + THF-L-glutamate (R00942, EC 6.3.2.17). Catalysed by dihydrofolate synthase / folylpolyglutamate synthase: NFX31_07255.
  Folate => Tetrahydrofolate. Tetrahydrofolate + 2 NADP+ <=> Folate + 2 NADPH + 2 H+ (R00940, EC 1.5.1.3). Catalysed by dihydrofolate reductase: NFX31_10350.
  Dihydrofolate <=> Folate. Dihydrofolate + NADP+ <=> Folate + NADPH + H+ (R02236, EC 1.5.1.3). Catalysed by dihydrofolate reductase: NFX31_10350.
  7,8-Dihydrobiopterin => Tetrahydrobiopterin. Tetrahydrobiopterin + NADP+ <=> 7,8-Dihydrobiopterin + NADPH + H+ (R11765, EC 1.5.1.3). Catalysed by dihydrofolate reductase: NFX31_10350.
  Chorismate => 4-Amino-4-deoxychorismate. Chorismate + L-Glutamine <=> 4-Amino-4-deoxychorismate + L-Glutamate (R01716, EC 2.6.1.85). Catalysed by para-aminobenzoate synthetase: pabB (NFX31_12625).
  4-Amino-4-deoxychorismate => 4-Aminobenzoate. 4-Amino-4-deoxychorismate <=> 4-Aminobenzoate + Pyruvate (R05553, EC 4.1.3.38). Catalysed by 4-amino-4-deoxychorismate lyase: NFX31_12690.
  THF-polyglutamate <=> THF-polyglutamate. ATP + THF-polyglutamate(n) + L-Glutamate <=> ADP + Orthophosphate + THF-polyglutamate(n+1) (R04241, EC 6.3.2.17). Catalysed by dihydrofolate synthase / folylpolyglutamate synthase: NFX31_07255.
